Malonyl-CoA biosynthesis in Ceraceosorus guamensis

Class: Lipid metabolism. Proteins placed by automatic annotation (unreviewed entries).

Sub-pathway: malonyl-CoA from acetyl-CoA
Step 1 of 1: biotin carboxylase (EC 6.3.4.14); acetyl-CoA carboxylase (EC 6.4.1.2). Genes: IE81DRAFT_160528 (A0A316VW18)
  N(6)-biotinyl-L-lysyl-[protein] + hydrogencarbonate + ATP = N(6)-carboxybiotinyl-L-lysyl-[protein] + ADP + phosphate + H(+) [RHEA:13501]
  hydrogencarbonate + acetyl-CoA + ATP = malonyl-CoA + ADP + phosphate + H(+) [RHEA:11308]
